Organism: Constantimarinum furrinae ALE3EI, genome GCF_014295415.1 (Bacteroidota); 1 of 11 orthologous groups of one pathway present.

- Gad, Gluconate dehydratase (COG4948; EC 4.2.1.39): ALE3EI_RS13210 (WP_186989426.1, 348 aa)
Not found in this genome: Gdh (COG1063), Gld (COG2303), Gnl (COG3386), GntK (COG3265), GntF (COG1070), CutA (COG1529), CutB (COG1319), CutC (COG2080), GckA (COG2379), GarK (COG1929)

Pathway or system: Non-phosphorylated Entner-Doudoroff pathway.
